Ribosome - Amycolatopsis japonica
KEGG pathway aja03010
Organism: Amycolatopsis japonica (Prokaryotes > Bacteria > Actinomycetota > Amycolatopsis)
Projected from a reference pathway through KEGG orthologs, so not all of it need apply to this organism.
Class: Genetic Information Processing > Translation

Genes
AJAP_r10595: 16S ribosomal RNA [K01977]
AJAP_r14255: 16S ribosomal RNA [K01977]
AJAP_r30385: 16S ribosomal RNA [K01977]
AJAP_r33495: 16S ribosomal RNA [K01977]
AJAP_r10600: 23S ribosomal RNA [K01980]
AJAP_r14260: 23S ribosomal RNA [K01980]
AJAP_r30380: 23S ribosomal RNA [K01980]
AJAP_r33490: 23S ribosomal RNA [K01980]
AJAP_r10605: 5S ribosomal RNA [K01985]
AJAP_r14265: 5S ribosomal RNA [K01985]
AJAP_r30375: 5S ribosomal RNA [K01985]
AJAP_r33485: 5S ribosomal RNA [K01985]
rpsA (AJAP_13715): 30S ribosomal protein S1 [K02945]
rpsB (AJAP_09920): 30S ribosomal protein S2 [K02967]
rpsC (AJAP_36300): 30S ribosomal protein S3 [K02982]
rpsD (AJAP_36175): 30S ribosomal protein S4 [K02986]
rpsE (AJAP_36245): 30S ribosomal protein S5 [K02988]
AJAP_41935: Hypothetical protein [K02990]
rpsG (AJAP_36350): 30S ribosomal protein S7 [K02992]
rpsH (AJAP_36260): 30S ribosomal protein S8 [K02994]
AJAP_36075: Hypothetical protein [K02996]
rpsJ (AJAP_36335): 30S ribosomal protein S10 [K02946]
rpsK (AJAP_36180): 30S ribosomal protein S11 [K02948]
rpsL (AJAP_36355): 30S ribosomal protein S12 [K02950]
AJAP_36190: 30S ribosomal protein S13 [K02952]
AJAP_20600: 30S ribosomal protein S14 [K02954]
AJAP_36265: Hypothetical protein [K02954]
AJAP_27720: Hypothetical protein [K02956]
AJAP_09850: 30S ribosomal protein S16 [K02959]
AJAP_36285: Hypothetical protein [K02961]
AJAP_20595: Hypothetical protein [K02963]
AJAP_41945: ribosomal protein S18 [K02963]
AJAP_36310: Hypothetical protein [K02965]
AJAP_29425: Hypothetical protein [K02968]
rplA (AJAP_36515): 50S ribosomal protein L1 [K02863]
rplB (AJAP_36315): 50S ribosomal protein L2 [K02886]
rplC (AJAP_36330): 50S ribosomal protein L3 [K02906]
rplD (AJAP_36325): 50S ribosomal protein L4 [K02926]
rplE (AJAP_36270): 50S ribosomal protein L5 [K02931]
rplF (AJAP_36255): 50S ribosomal protein L6 [K02933]
AJAP_41950: Hypothetical protein [K02939]
rplJ (AJAP_36500): 50S ribosomal protein L10 [K02864]
AJAP_36520: Conserved putative secreted protein [K02867]
AJAP_39360: Hypothetical protein [K02867]
AJAP_36495: Hypothetical protein [K02935]
rplM (AJAP_36080): 50S ribosomal protein L13 [K02871]
AJAP_36280: Hypothetical protein [K02874]
AJAP_36235: Hypothetical protein [K02876]
rplP (AJAP_36295): 50S ribosomal protein L16 [K02878]
AJAP_36165: ribosomal protein L17 [K02879]
AJAP_36250: Hypothetical protein [K02881]
rplS (AJAP_09870): 50S ribosomal protein L19 [K02884]
rplT (AJAP_14145): 50S ribosomal protein L20 [K02887]
AJAP_29515: Hypothetical protein [K02888]
rplV (AJAP_36305): 50S ribosomal protein L22 [K02890]
AJAP_36320: Hypothetical protein [K02892]
AJAP_36275: Hypothetical protein [K02895]
AJAP_03990: Hypothetical protein [K02897]
AJAP_29510: ribosomal protein L27 [K02899]
AJAP_08820: Hypothetical protein [K02902]
AJAP_20610: Hypothetical protein [K02902]
AJAP_36290: Hypothetical protein [K02904]
AJAP_36240: Hypothetical protein [K02907]
AJAP_06055: Hypothetical protein [K02909]
AJAP_20620: Hypothetical protein [K02909]
AJAP_09025: Putative secreted protein [K02911]
AJAP_20625: Hypothetical protein [K02911]
AJAP_20605: Hypothetical protein [K02913]
AJAP_36570: Hypothetical protein [K02913]
AJAP_14140: Hypothetical protein [K02916]
